Coenzyme A biosynthesis in Methylobacterium nonmethylotrophicum

Class: Cofactor biosynthesis. Proteins placed by automatic annotation (unreviewed entries).

Sub-pathway: CoA from (R)-pantothenate
Step 1 of 5: pantothenate kinase (EC 2.7.1.33). Genes: coaA (EU555_02670, A0A4Z0P0F0)
  (R)-pantothenate + ATP = (R)-4'-phosphopantothenate + ADP + H(+) [RHEA:16373]
Step 3 of 5: phosphopantothenoylcysteine decarboxylase (EC 4.1.1.36); phosphopantothenate--cysteine ligase (CTP) (EC 6.3.2.5). Genes: coaBC (EU555_12165, A0A4Z0NR27)
  N-[(R)-4-phosphopantothenoyl]-L-cysteine + H(+) = (R)-4'-phosphopantetheine + CO2 [RHEA:16793]
  (R)-4'-phosphopantothenate + L-cysteine + CTP = N-[(R)-4-phosphopantothenoyl]-L-cysteine + CMP + diphosphate + H(+) [RHEA:19397]
Step 4 of 5: pantetheine-phosphate adenylyltransferase (EC 2.7.7.3). Genes: coaD (EU555_12505, A0A4Z0NQL9)
  (R)-4'-phosphopantetheine + ATP + H(+) = 3'-dephospho-CoA + diphosphate [RHEA:19801]
Step 5 of 5: dephospho-CoA kinase (EC 2.7.1.24). Genes: coaE (EU555_20365, A0A4Z0NLJ1)
  3'-dephospho-CoA + ATP = ADP + CoA + H(+) [RHEA:18245]
